Exchange and demand reactions in Gloeomargarita lithophora Alchichica D10
Subsystem of EMBL GEMs Gloeomargarita lithophora Alchichica D10, a genome-scale metabolic model of Gloeomargarita lithophora Alchichica D10. It holds 96 reactions.

Boundary reactions, extracellular space, both ways: (S)-Propane-1,2-diol; H2O; Meso-2,6-Diaminoheptanedioate; H+; Bicarbonate; L-Leucine; 3-Phospho-D-glycerate; 4-Aminobenzoate; 4-Hydroxy-L-threonine; Chloride; Acetaldehyde; Choline; Phosphate; R Acetoin; Adenosine; Inosine; Ammonium; L-Glutamine; L-Arginine; AMP; Cys-Gly; D Arabinose; Fe3+; L-Lysine; Ornithine; Potassium; L-Proline; Benzoate; Calcium; 1,5-Diaminopentane; Magnesium; Mn2+; Co2+; Zinc; Formate; CMP; CO2; Cu2+; O2; L-Cystathionine; L-Glutamate; Deoxyadenosine; DAMP; DCMP; Deoxycytidine; DGMP; Deoxyguanosine; Dihydroxyacetone; DTMP; Formaldehyde; Fe2+; D-Glucose 1-phosphate; Sn-Glycero-3-phosphoethanolamine; Glycerophosphoglycerol; Alpha-D-Galactose 1-phosphate; D-Galactose; D-Glucuronate; Glycerol 3-phosphate; D-Glyceraldehyde; Glycine betaine; Glycogen; GMP; Guanosine; Guanine; Carbonic acid; Hydrogen sulfide; L-Histidine; 4-Hydroxyphenylacetate; L-Idonate; IMP; D-Mannose 6-phosphate; L Methionine S oxide; Undecaprenyl-diphospho-N-acetylmuramoyl-(N-acetylglucosamine)-L-ala-D-glu-meso-2,6-diaminopimeloyl-D-ala-D-ala; UMP; Nitrate; Uridine; Undecaprenyl diphosphate galactose-rhamnose-mannose-abequose-acetyl; L Ornithine; O-Phospho-L-serine; Putrescine; Pyridoxamine; Pyridoxine; Sulfate; L-Valine; Spermidine; Urea; Sulfur; Trithionate; Xanthine; Xanthosine 5'-phosphate; Xanthosine.
Boundary reactions, cytosol, leaves the system: 2-Octaprenyl-6-hydroxyphenol; 4-Hydroxy-benzyl alcohol; 5'-deoxyribose; Heme O; Lipoate (protein bound).